Purine biosynthesis in Pseudomonas putida KT2440

Genome GCF_000007565.2 (Gammaproteobacteria); 17 of 20 orthologous groups present.

- PurF, Glutamine phosphoribosylpyrophosphate amidotransferase (COG0034; EC 2.4.2.14): PP_RS10375 (WP_003247207.1, 501 aa)
- PurD, Phosphoribosylamine-glycine ligase (COG0151; EC 6.3.4.13): PP_RS25165 (WP_010955432.1, 431 aa)
- PurN, Folate-dependent phosphoribosylglycinamide formyltransferase (COG0299; EC 2.1.2.2): PP_RS08570 (WP_010952721.1, 217 aa)
- PurT, Formate-dependent phosphoribosylglycinamide formyltransferase (COG0027; EC 2.1.2.-): PP_RS07520 (WP_010952557.1, 393 aa)
- PurU, Formyltetrahydrofolate hydrolase (COG0788; EC 3.5.1.10): PP_RS01740 (WP_003255675.1, 285 aa), PP_RS07065 (WP_003251921.1, 283 aa), PP_RS10050 (WP_197686814.1, 287 aa)
- PurL1, Phosphoribosylformylglycinamidine (FGAM) synthase, synthetase domain (COG0046; EC 6.3.5.3): PP_RS05415 (WP_010952214.1, 1299 aa)
- PurL2, Phosphoribosylformylglycinamidine (FGAM) synthase, glutamine amidotransferase domain (COG0047; EC 6.3.5.3): PP_RS05415 (WP_010952214.1, 1299 aa)
- PurM, Phosphoribosylaminoimidazole (AIR) synthetase (COG0150; EC 6.3.3.1): PP_RS08575 (WP_003252437.1, 352 aa)
- PurK, Phosphoribosylaminoimidazole carboxylase (NCAIR synthetase) (COG0026; EC 6.3.4.18): PP_RS27785 (WP_010955825.1, 360 aa)
- PurE, Phosphoribosylcarboxyaminoimidazole (NCAIR) mutase (COG0041; EC 5.4.99.18): PP_RS27790 (WP_003253304.1, 163 aa)
- PurC, Phosphoribosylaminoimidazole-succinocarboxamide (SAICAR) synthase (COG0152; EC 6.3.2.6): PP_RS06430 (WP_003254733.1, 236 aa)
- PurB, Adenylosuccinate lyase (COG0015; EC 4.3.2.2): PP_RS07125 (WP_010952487.1, 450 aa), PP_RS20885 (WP_010954819.1, 456 aa)
- PurH, Phosphoribosylaminoimidazolecarboxamide formyltransferase (AICAR transformylase) (COG0138; EC 2.1.2.3): PP_RS25160 (WP_003249687.1, 535 aa)
- PurA, Adenylosuccinate synthase (COG0104; EC 6.3.4.4): PP_RS25525 (WP_003249542.1, 430 aa)
- GuaB, IMP dehydrogenase/GMP reductase (COG0516; EC 1.1.1.205): PP_RS05385 (WP_003255025.1, 489 aa)
- GuaA1, GMP synthase, glutamine amidotransferase domain (COG0518; EC 6.3.5.2): PP_RS05390 (WP_010952209.1, 525 aa), PP_RS09465 (WP_010952873.1, 244 aa)
- GuaA2, GMP synthase, PP-ATPase domain/subunit (COG0519; EC 6.3.5.2): PP_RS05390 (WP_010952209.1, 525 aa)
Not found in this genome: PurS (COG1828), PurP (COG1759), PurO (COG3363)
